Tetrahydrofolylpolyglutamate biosynthesis in Salinomyces thailandicus

Class: Cofactor biosynthesis. Proteins placed by automatic annotation (unreviewed entries).

Member: tetrahydrofolate synthase (EC 6.3.2.17). Genes: B0A50_08412 (A0A4U0TJM2), B0A50_01579 (A0A4U0UAQ0)
  (6S)-5,6,7,8-tetrahydrofolyl-(gamma-L-Glu)(n) + L-glutamate + ATP = (6S)-5,6,7,8-tetrahydrofolyl-(gamma-L-Glu)(n+1) + ADP + phosphate + H(+) [RHEA:10580]
Other members. Genes: B0A50_04524 (A0A4U0TXR9)
